Phenylacetate degradation in Umezawaea tangerina

Class: Aromatic compound metabolism. Proteins placed by automatic annotation (unreviewed entries).

Member: phenylacetate--CoA ligase (EC 6.2.1.30). Genes: CLV43_106130 (A0A2T0T3Y7)
  2-phenylacetate + ATP + CoA = phenylacetyl-CoA + AMP + diphosphate [RHEA:20956]
